Organism: Halorubrum salinarum. Proteins placed by automatic annotation (unreviewed entries).

Member: diphthine synthase (EC 2.1.1.98). Genes: dphB (HPS36_02260, A0A7D3XU06)
  2-[(3S)-amino-3-carboxypropyl]-L-histidyl-[translation elongation factor 2] + 3 S-adenosyl-L-methionine = diphthine-[translation elongation factor 2] + 3 S-adenosyl-L-homocysteine + 3 H(+) [RHEA:36415]
Member: 2-(3-amino-3-carboxypropyl)histidine synthase (EC 2.5.1.108). Genes: dph2 (HPS36_01275, A0A7D4CQX4)
  L-histidyl-[translation elongation factor 2] + S-adenosyl-L-methionine = 2-[(3S)-amino-3-carboxypropyl]-L-histidyl-[translation elongation factor 2] + S-methyl-5'-thioadenosine + H(+) [RHEA:36783]

Pathway: peptidyl-diphthamide biosynthesis (protein modification) in Halorubrum salinarum.
